MapMan bin: External stimuli response > toxic compounds > heavy metal > metallothionein
Species: Ceratophyllum demersum
Database: MapMan bin assignment (PLAZA 5.0)
Identifier: 26.7.1.1
Parent bin: External stimuli response > toxic compounds > heavy metal

Genes assigned to this bin (3):
- CDE04G3517
- CDE08G0642
- CDE02G2904
